# Viola epipsila (part 2 of 5)

GH43 (3): DDVIEP1EN1_LOCUS15680 [CAN4799379.1]; DDVIEP1EN2_LOCUS26453 [CAN5064308.1]; DDVIEP1EN2_LOCUS16211 [CAN5052749.1]
GH47 (17): DDVIEP1EN2_LOCUS30607 [CAN5068905.1]; DDVIEP1EN1_LOCUS31814 [CAN4854898.1]; DDVIEP1EN2_LOCUS11205 [CAN5047579.1]; DDVIEP1EN1_LOCUS17077 [CAN4800776.1]; DDVIEP1EN1_LOCUS48517 [CAN4880396.1]; DDVIEP1EN1_LOCUS32430 [CAN4856083.1]; DDVIEP1EN1_LOCUS11729 (fragment) [CAN4795237.1]; DDVIEP1EN2_LOCUS43015 [CAN5081722.1]; DDVIEP1EN1_LOCUS44337 [CAN4869602.1]; DDVIEP1EN2_LOCUS31234 [CAN5069532.1]; DDVIEP1EN2_LOCUS39069 [CAN5077776.1]; DDVIEP1EN2_LOCUS1719 [CAN5037553.1]; DDVIEP1EN1_LOCUS40407 [CAN4865672.1]; DDVIEP1EN2_LOCUS17634 [CAN5054172.1]; DDVIEP1EN2_LOCUS48485 [CAN5087192.1]; DDVIEP1EN1_LOCUS46286 [CAN4875259.1]; DDVIEP1EN2_LOCUS50823 [CAN5089530.1]
GH51 (9): DDVIEP1EN1_LOCUS47048 (fragment) [CAN4876952.1]; DDVIEP1EN2_LOCUS6316 [CAN5042150.1]; DDVIEP1EN1_LOCUS7531 [CAN4791039.1]; DDVIEP1EN2_LOCUS6317 [CAN5042151.1]; DDVIEP1EN2_LOCUS49316 [CAN5088023.1]; DDVIEP1EN1_LOCUS47051 [CAN4876958.1]; DDVIEP1EN2_LOCUS49314 (fragment) [CAN5088021.1]; DDVIEP1EN1_LOCUS47049 (fragment) [CAN4876954.1]; DDVIEP1EN1_LOCUS7532 [CAN4791040.1]
GH63 (2): DDVIEP1EN2_LOCUS21076 [CAN5058213.1]; DDVIEP1EN2_LOCUS1526 [CAN5037360.1]
GH77 (1): DDVIEP1EN2_LOCUS20295 [CAN5057345.1]
GH79 (13): DDVIEP1EN1_LOCUS14332 (fragment) [CAN4798031.1]; DDVIEP1EN2_LOCUS11862 (fragment) [CAN5048310.1]; DDVIEP1EN1_LOCUS32914 [CAN4858177.1]; DDVIEP1EN2_LOCUS759 [CAN5036593.1]; DDVIEP1EN1_LOCUS5690 [CAN4789198.1]; DDVIEP1EN2_LOCUS8205 [CAN5044122.1]; DDVIEP1EN1_LOCUS11144 (fragment) [CAN4794652.1]; DDVIEP1EN2_LOCUS26566 [CAN5064421.1]; DDVIEP1EN2_LOCUS38672 [CAN5077379.1]; DDVIEP1EN2_LOCUS3745 [CAN5039579.1]; DDVIEP1EN2_LOCUS14784 (fragment) [CAN5051322.1]; DDVIEP1EN2_LOCUS20120 [CAN5057129.1]; DDVIEP1EN2_LOCUS22126 [CAN5059409.1]
GH81 (2): DDVIEP1EN1_LOCUS47610 [CAN4878077.1]; DDVIEP1EN2_LOCUS49890 [CAN5088597.1]
GH85 (2): DDVIEP1EN2_LOCUS801 [CAN5036635.1]; DDVIEP1EN2_LOCUS763 [CAN5036597.1]
GH89 (8): DDVIEP1EN1_LOCUS9634 [CAN4793142.1]; DDVIEP1EN2_LOCUS8629 [CAN5044633.1]; DDVIEP1EN2_LOCUS13357 [CAN5049895.1]; DDVIEP1EN1_LOCUS46275 [CAN4875226.1]; DDVIEP1EN1_LOCUS5272 [CAN4788780.1]; DDVIEP1EN1_LOCUS31820 [CAN4854910.1]; DDVIEP1EN2_LOCUS31229 [CAN5069527.1]; DDVIEP1EN2_LOCUS48477 [CAN5087184.1]
GH95 (11): DDVIEP1EN1_LOCUS4961 [CAN4788469.1]; DDVIEP1EN1_LOCUS9302 (fragment) [CAN4792810.1]; DDVIEP1EN1_LOCUS4962 (fragment) [CAN4788470.1]; DDVIEP1EN2_LOCUS13697 [CAN5050235.1]; DDVIEP1EN2_LOCUS13696 (fragment) [CAN5050234.1]; DDVIEP1EN2_LOCUS8939 [CAN5044943.1]; DDVIEP1EN2_LOCUS13698 [CAN5050236.1]; DDVIEP1EN1_LOCUS4964 [CAN4788472.1]; DDVIEP1EN2_LOCUS8938 (fragment) [CAN5044942.1]; DDVIEP1EN1_LOCUS9300 [CAN4792808.1]; DDVIEP1EN2_LOCUS8936 [CAN5044940.1]
GH95+GH95 (1): DDVIEP1EN1_LOCUS9301 [CAN4792809.1]
GH100 (26): DDVIEP1EN1_LOCUS13807 [CAN4797506.1]; DDVIEP1EN2_LOCUS29984 [CAN5068091.1]; DDVIEP1EN2_LOCUS51303 [CAN5090010.1]; DDVIEP1EN2_LOCUS12795 [CAN5049295.1]; DDVIEP1EN2_LOCUS42496 [CAN5081203.1]; DDVIEP1EN1_LOCUS40709 [CAN4865974.1]; DDVIEP1EN1_LOCUS35994 [CAN4861257.1]; DDVIEP1EN2_LOCUS42566 [CAN5081273.1]; DDVIEP1EN2_LOCUS27288 [CAN5065217.1]; DDVIEP1EN1_LOCUS48991 [CAN4881818.1]; DDVIEP1EN2_LOCUS17386 (fragment) [CAN5053924.1]; DDVIEP1EN1_LOCUS43354 [CAN4868619.1]; DDVIEP1EN2_LOCUS30257 [CAN5068521.1]; DDVIEP1EN2_LOCUS46810 [CAN5085517.1]; DDVIEP1EN2_LOCUS48735 [CAN5087442.1]; DDVIEP1EN1_LOCUS32775 [CAN4856750.1]; DDVIEP1EN1_LOCUS44834 [CAN4870099.1]; DDVIEP1EN1_LOCUS44766 [CAN4870031.1]; DDVIEP1EN1_LOCUS10197 [CAN4793705.1]; DDVIEP1EN2_LOCUS14234 [CAN5050772.1]; DDVIEP1EN2_LOCUS43998 [CAN5082705.1]; DDVIEP1EN1_LOCUS46500 [CAN4875855.1]; DDVIEP1EN1_LOCUS4692 [CAN4788200.1]; DDVIEP1EN2_LOCUS9215 [CAN5045219.1]; DDVIEP1EN2_LOCUS35478 [CAN5074185.1]; DDVIEP1EN1_LOCUS16837 [CAN4800536.1]
GH116 (10): DDVIEP1EN2_LOCUS44360 [CAN5083067.1]; DDVIEP1EN1_LOCUS12955 [CAN4796463.1]; DDVIEP1EN2_LOCUS7069 [CAN5042903.1]; DDVIEP1EN1_LOCUS6795 (fragment) [CAN4790303.1]; DDVIEP1EN1_LOCUS42983 [CAN4868248.1]; DDVIEP1EN2_LOCUS9947 [CAN5046263.1]; DDVIEP1EN2_LOCUS7087 (fragment) [CAN5042921.1]; DDVIEP1EN1_LOCUS6814 [CAN4790322.1]; DDVIEP1EN1_LOCUS39022 [CAN4864287.1]; DDVIEP1EN2_LOCUS40500 [CAN5079207.1]
GH123 (3): DDVIEP1EN1_LOCUS37103 [CAN4862368.1]; DDVIEP1EN2_LOCUS21129 [CAN5058266.1]; DDVIEP1EN2_LOCUS34342 [CAN5073049.1]
GH146 (3): DDVIEP1EN2_LOCUS34974 [CAN5073681.1]; DDVIEP1EN2_LOCUS26064 [CAN5063509.1]; DDVIEP1EN1_LOCUS36492 [CAN4861757.1]
GH152 (63): DDVIEP1EN2_LOCUS33499 [CAN5072098.1]; DDVIEP1EN1_LOCUS43375 [CAN4868640.1]; DDVIEP1EN2_LOCUS31770 [CAN5070095.1]; DDVIEP1EN2_LOCUS6595 [CAN5042429.1]; DDVIEP1EN2_LOCUS5375 [CAN5041209.1]; DDVIEP1EN2_LOCUS40076 [CAN5078783.1]; DDVIEP1EN2_LOCUS10146 [CAN5046462.1]; DDVIEP1EN1_LOCUS43982 [CAN4869247.1]; DDVIEP1EN2_LOCUS9236 [CAN5045240.1]; DDVIEP1EN1_LOCUS7265 [CAN4790773.1]; DDVIEP1EN1_LOCUS43711 [CAN4868976.1]; DDVIEP1EN1_LOCUS29642 [CAN4850724.1]; DDVIEP1EN2_LOCUS30079 (fragment) [CAN5068186.1]; DDVIEP1EN2_LOCUS10145 [CAN5046461.1]; DDVIEP1EN2_LOCUS37003 [CAN5075710.1]; DDVIEP1EN1_LOCUS8346 [CAN4791854.1]; DDVIEP1EN1_LOCUS38474 [CAN4863739.1]; DDVIEP1EN1_LOCUS43376 [CAN4868641.1]; DDVIEP1EN2_LOCUS32061 [CAN5070421.1]; DDVIEP1EN1_LOCUS39439 [CAN4864704.1]; DDVIEP1EN2_LOCUS26209 [CAN5063779.1]; DDVIEP1EN2_LOCUS27249 [CAN5065155.1]; DDVIEP1EN2_LOCUS33726 [CAN5072325.1]; DDVIEP1EN2_LOCUS6594 [CAN5042428.1]; DDVIEP1EN2_LOCUS13075 [CAN5049605.1]; DDVIEP1EN1_LOCUS10810 (fragment) [CAN4794318.1]; DDVIEP1EN2_LOCUS6095 (fragment) [CAN5041929.1]; DDVIEP1EN1_LOCUS47754 [CAN4878365.1]; DDVIEP1EN2_LOCUS641 [CAN5036475.1]; DDVIEP1EN2_LOCUS8380 [CAN5044347.1]; DDVIEP1EN2_LOCUS43640 [CAN5082347.1]; DDVIEP1EN2_LOCUS43976 [CAN5082683.1]; DDVIEP1EN1_LOCUS12751 [CAN4796259.1]; DDVIEP1EN2_LOCUS34359 [CAN5073066.1]; DDVIEP1EN2_LOCUS43975 [CAN5082682.1]; DDVIEP1EN2_LOCUS21110 [CAN5058247.1]; DDVIEP1EN2_LOCUS12183 (fragment) [CAN5048674.1]; DDVIEP1EN2_LOCUS965 (fragment) [CAN5036799.1]; DDVIEP1EN1_LOCUS29376 [CAN4850213.1]; DDVIEP1EN1_LOCUS29388 [CAN4850235.1]; DDVIEP1EN2_LOCUS6593 [CAN5042427.1]; DDVIEP1EN1_LOCUS37086 [CAN4862351.1]; DDVIEP1EN2_LOCUS34868 [CAN5073575.1]; DDVIEP1EN1_LOCUS36598 [CAN4861863.1]; DDVIEP1EN1_LOCUS31022 [CAN4853372.1]; DDVIEP1EN1_LOCUS36619 [CAN4861884.1]; DDVIEP1EN1_LOCUS31293 [CAN4853894.1]; DDVIEP1EN1_LOCUS4671 [CAN4788179.1]; DDVIEP1EN2_LOCUS23170 [CAN5060615.1]; DDVIEP1EN1_LOCUS12750 [CAN4796258.1]; DDVIEP1EN1_LOCUS5517 [CAN4789025.1]; DDVIEP1EN1_LOCUS7719 (fragment) [CAN4791227.1]; DDVIEP1EN2_LOCUS34833 [CAN5073540.1]; DDVIEP1EN1_LOCUS7264 [CAN4790772.1]; DDVIEP1EN2_LOCUS33739 [CAN5072338.1]; DDVIEP1EN2_LOCUS27247 [CAN5065151.1]; DDVIEP1EN1_LOCUS34546 [CAN4859809.1]; DDVIEP1EN1_LOCUS7266 [CAN4790774.1]; DDVIEP1EN2_LOCUS3215 [CAN5039049.1]; DDVIEP1EN2_LOCUS41158 [CAN5079865.1]; DDVIEP1EN2_LOCUS43372 [CAN5082079.1]; DDVIEP1EN1_LOCUS9920 [CAN4793428.1]; DDVIEP1EN2_LOCUS23027 [CAN5060472.1]
GH188 (3): DDVIEP1EN2_LOCUS422 [CAN5036256.1]; DDVIEP1EN2_LOCUS44226 (fragment) [CAN5082933.1]; DDVIEP1EN2_LOCUS42406 (fragment) [CAN5081113.1]
GHnc (8): DDVIEP1EN2_LOCUS26506 [CAN5064361.1]; DDVIEP1EN2_LOCUS14846 [CAN5051384.1]; DDVIEP1EN2_LOCUS19875 [CAN5056857.1]; DDVIEP1EN1_LOCUS35069 [CAN4860332.1]; DDVIEP1EN1_LOCUS14392 [CAN4798091.1]; DDVIEP1EN2_LOCUS49021 [CAN5087728.1]; DDVIEP1EN2_LOCUS36432 [CAN5075139.1]; DDVIEP1EN1_LOCUS46789 [CAN4876434.1]
GHnc+CBM43 (2): DDVIEP1EN2_LOCUS14228 (fragment) [CAN5050766.1]; DDVIEP1EN1_LOCUS13803 (fragment) [CAN4797502.1]
GT1 (326): DDVIEP1EN2_LOCUS4052 [CAN5039886.1]; DDVIEP1EN2_LOCUS45647 (fragment) [CAN5084354.1]; DDVIEP1EN2_LOCUS26054 [CAN5063499.1]; DDVIEP1EN2_LOCUS13738 (fragment) [CAN5050276.1]; DDVIEP1EN2_LOCUS31756 [CAN5070081.1]; DDVIEP1EN2_LOCUS17067 [CAN5053605.1]; DDVIEP1EN2_LOCUS6584 (fragment) [CAN5042418.1]; DDVIEP1EN2_LOCUS5021 (fragment) [CAN5040855.1]; DDVIEP1EN2_LOCUS33586 (fragment) [CAN5072185.1]; DDVIEP1EN2_LOCUS42138 [CAN5080845.1]; DDVIEP1EN1_LOCUS39379 [CAN4864644.1]; DDVIEP1EN2_LOCUS32117 (fragment) [CAN5070533.1]; DDVIEP1EN1_LOCUS43705 (fragment) [CAN4868970.1]; DDVIEP1EN2_LOCUS31760 [CAN5070085.1]; DDVIEP1EN1_LOCUS41798 (fragment) [CAN4867063.1]; DDVIEP1EN2_LOCUS23240 [CAN5060685.1]; DDVIEP1EN2_LOCUS27159 (fragment) [CAN5065029.1]; DDVIEP1EN1_LOCUS13326 [CAN4796834.1]; DDVIEP1EN2_LOCUS50395 [CAN5089102.1]; DDVIEP1EN2_LOCUS26262 (fragment) [CAN5063885.1]; DDVIEP1EN1_LOCUS5365 (fragment) [CAN4788873.1]; DDVIEP1EN2_LOCUS32834 (fragment) [CAN5071433.1]; DDVIEP1EN2_LOCUS12043 [CAN5048491.1]; DDVIEP1EN2_LOCUS34776 [CAN5073483.1]; DDVIEP1EN1_LOCUS14236 (fragment) [CAN4797935.1]; DDVIEP1EN2_LOCUS43646 (fragment) [CAN5082353.1]; DDVIEP1EN2_LOCUS23239 [CAN5060684.1]; DDVIEP1EN2_LOCUS48450 (fragment) [CAN5087157.1]; DDVIEP1EN1_LOCUS47154 [CAN4877164.1]; DDVIEP1EN1_LOCUS17109 [CAN4800808.1]; DDVIEP1EN2_LOCUS26227 (fragment) [CAN5063815.1]; DDVIEP1EN2_LOCUS6287 (fragment) [CAN5042121.1]; DDVIEP1EN1_LOCUS8704 (fragment) [CAN4792212.1]; DDVIEP1EN2_LOCUS39604 [CAN5078311.1]; DDVIEP1EN2_LOCUS27168 (fragment) [CAN5065038.1]; DDVIEP1EN2_LOCUS13219 [CAN5049757.1]; DDVIEP1EN2_LOCUS38648 [CAN5077355.1]; DDVIEP1EN2_LOCUS14676 (fragment) [CAN5051214.1]; DDVIEP1EN1_LOCUS10900 [CAN4794408.1]; DDVIEP1EN1_LOCUS33617 (fragment) [CAN4858880.1]; DDVIEP1EN1_LOCUS9258 [CAN4792766.1]; DDVIEP1EN1_LOCUS46254 [CAN4875163.1]; DDVIEP1EN2_LOCUS17833 (fragment) [CAN5054492.1]; DDVIEP1EN2_LOCUS33929 [CAN5072528.1]; DDVIEP1EN1_LOCUS33235 [CAN4858498.1]; DDVIEP1EN1_LOCUS39554 [CAN4864819.1]; DDVIEP1EN2_LOCUS27158 (fragment) [CAN5065028.1]; DDVIEP1EN1_LOCUS31776 [CAN4854826.1]; DDVIEP1EN2_LOCUS11147 [CAN5047521.1]; DDVIEP1EN2_LOCUS38301 (fragment) [CAN5077008.1]; DDVIEP1EN2_LOCUS4123 (fragment) [CAN5039957.1]; DDVIEP1EN1_LOCUS4932 (fragment) [CAN4788440.1]; DDVIEP1EN1_LOCUS9776 [CAN4793284.1]; DDVIEP1EN2_LOCUS36045 [CAN5074752.1]; DDVIEP1EN2_LOCUS29496 (fragment) [CAN5067541.1]; DDVIEP1EN1_LOCUS37313 [CAN4862578.1]; DDVIEP1EN2_LOCUS14805 [CAN5051343.1]; DDVIEP1EN1_LOCUS29204 [CAN4849883.1]; DDVIEP1EN1_LOCUS7562 (fragment) [CAN4791070.1]; DDVIEP1EN1_LOCUS8778 [CAN4792286.1]; DDVIEP1EN2_LOCUS49287 (fragment) [CAN5087994.1]; DDVIEP1EN2_LOCUS20734 (fragment) [CAN5057871.1]; DDVIEP1EN2_LOCUS50869 (fragment) [CAN5089576.1]; DDVIEP1EN2_LOCUS49288 [CAN5087995.1]; DDVIEP1EN2_LOCUS9512 [CAN5045750.1]; DDVIEP1EN2_LOCUS47495 (fragment) [CAN5086202.1]; DDVIEP1EN2_LOCUS35278 [CAN5073985.1]; DDVIEP1EN1_LOCUS10944 (fragment) [CAN4794452.1]; DDVIEP1EN1_LOCUS32937 [CAN4858200.1]; DDVIEP1EN1_LOCUS39517 [CAN4864782.1]; DDVIEP1EN2_LOCUS13218 [CAN5049756.1]; DDVIEP1EN1_LOCUS43763 (fragment) [CAN4869028.1]; DDVIEP1EN2_LOCUS4958 [CAN5040792.1]; DDVIEP1EN1_LOCUS32078 (fragment) [CAN4855408.1]; DDVIEP1EN1_LOCUS30968 (fragment) [CAN4853268.1]; DDVIEP1EN1_LOCUS31837 (fragment) [CAN4854942.1]; DDVIEP1EN2_LOCUS19511 [CAN5056345.1]; DDVIEP1EN2_LOCUS9573 [CAN5045861.1]; DDVIEP1EN2_LOCUS18112 [CAN5054806.1]; DDVIEP1EN1_LOCUS35063 [CAN4860326.1]; DDVIEP1EN2_LOCUS43642 [CAN5082349.1]; DDVIEP1EN2_LOCUS13711 (fragment) [CAN5050249.1]; DDVIEP1EN2_LOCUS13220 [CAN5049758.1]; DDVIEP1EN2_LOCUS16503 (fragment) [CAN5053041.1]; DDVIEP1EN2_LOCUS47746 (fragment) [CAN5086453.1]; DDVIEP1EN1_LOCUS34482 [CAN4859745.1]; DDVIEP1EN2_LOCUS47332 (fragment) [CAN5086039.1]; DDVIEP1EN2_LOCUS43645 (fragment) [CAN5082352.1]; DDVIEP1EN2_LOCUS8808 [CAN5044812.1]; DDVIEP1EN2_LOCUS4051 [CAN5039885.1]; DDVIEP1EN1_LOCUS42156 [CAN4867421.1]; DDVIEP1EN1_LOCUS16528 [CAN4800227.1]; DDVIEP1EN1_LOCUS43709 [CAN4868974.1]; DDVIEP1EN1_LOCUS9456 (fragment) [CAN4792964.1]; DDVIEP1EN2_LOCUS45268 [CAN5083975.1]; DDVIEP1EN2_LOCUS43310 [CAN5082017.1]; DDVIEP1EN1_LOCUS5103 [CAN4788611.1]; DDVIEP1EN2_LOCUS9576 [CAN5045867.1]; DDVIEP1EN2_LOCUS16549 [CAN5053087.1]; DDVIEP1EN2_LOCUS34350 [CAN5073057.1]; DDVIEP1EN1_LOCUS16024 [CAN4799723.1]; DDVIEP1EN2_LOCUS43587 (fragment) [CAN5082294.1]; DDVIEP1EN2_LOCUS48451 [CAN5087158.1]; DDVIEP1EN2_LOCUS27099 [CAN5064969.1]; DDVIEP1EN2_LOCUS50868 [CAN5089575.1]; DDVIEP1EN1_LOCUS47020 [CAN4876896.1]; DDVIEP1EN2_LOCUS30966 (fragment) [CAN5069264.1]; DDVIEP1EN2_LOCUS8796 [CAN5044800.1]; DDVIEP1EN1_LOCUS10288 [CAN4793796.1]; DDVIEP1EN2_LOCUS27983 (fragment) [CAN5065912.1]; DDVIEP1EN1_LOCUS40251 [CAN4865516.1]; DDVIEP1EN1_LOCUS48100 [CAN4879145.1]; DDVIEP1EN2_LOCUS14153 [CAN5050691.1]; DDVIEP1EN1_LOCUS8651 [CAN4792159.1]; DDVIEP1EN2_LOCUS9575 [CAN5045865.1]; DDVIEP1EN1_LOCUS11767 [CAN4795275.1]; DDVIEP1EN2_LOCUS6286 (fragment) [CAN5042120.1]; DDVIEP1EN1_LOCUS45640 (fragment) [CAN4873580.1]; DDVIEP1EN1_LOCUS15902 [CAN4799601.1]; DDVIEP1EN2_LOCUS40180 [CAN5078887.1]; DDVIEP1EN2_LOCUS49305 [CAN5088012.1]; DDVIEP1EN2_LOCUS25673 [CAN5063118.1]; DDVIEP1EN2_LOCUS6068 [CAN5041902.1]; DDVIEP1EN2_LOCUS2289 [CAN5038123.1]; DDVIEP1EN1_LOCUS46050 [CAN4874551.1]; DDVIEP1EN1_LOCUS35441 [CAN4860704.1]; DDVIEP1EN2_LOCUS12462 [CAN5048953.1]; DDVIEP1EN2_LOCUS42393 [CAN5081100.1]; DDVIEP1EN2_LOCUS21119 [CAN5058256.1]; DDVIEP1EN1_LOCUS14351 [CAN4798050.1]; DDVIEP1EN2_LOCUS49423 [CAN5088130.1]; DDVIEP1EN2_LOCUS33769 (fragment) [CAN5072368.1]; DDVIEP1EN2_LOCUS44716 (fragment) [CAN5083423.1]; DDVIEP1EN1_LOCUS11125 [CAN4794633.1]; DDVIEP1EN2_LOCUS14809 [CAN5051347.1]; DDVIEP1EN2_LOCUS49212 [CAN5087919.1]; DDVIEP1EN2_LOCUS8511 [CAN5044515.1]; DDVIEP1EN1_LOCUS44040 [CAN4869305.1]; DDVIEP1EN2_LOCUS29385 [CAN5067430.1]; DDVIEP1EN1_LOCUS14349 [CAN4798048.1]; DDVIEP1EN1_LOCUS31298 [CAN4853903.1]; DDVIEP1EN1_LOCUS30866 [CAN4853072.1]; DDVIEP1EN2_LOCUS16424 [CAN5052962.1]; DDVIEP1EN2_LOCUS48261 [CAN5086968.1]; DDVIEP1EN2_LOCUS28072 (fragment) [CAN5066005.1]; DDVIEP1EN2_LOCUS9693 (fragment) [CAN5046009.1]; DDVIEP1EN2_LOCUS43022 (fragment) [CAN5081729.1]; DDVIEP1EN1_LOCUS46960 [CAN4876776.1]; DDVIEP1EN1_LOCUS30627 [CAN4852615.1]; DDVIEP1EN1_LOCUS14235 (fragment) [CAN4797934.1]
GT1 (326): DDVIEP1EN1_LOCUS46250 (fragment) [CAN4875151.1]; DDVIEP1EN2_LOCUS43647 [CAN5082354.1]; DDVIEP1EN2_LOCUS29597 [CAN5067689.1]; DDVIEP1EN1_LOCUS8709 (fragment) [CAN4792217.1]; DDVIEP1EN2_LOCUS36437 [CAN5075144.1]; DDVIEP1EN1_LOCUS43706 (fragment) [CAN4868971.1]; DDVIEP1EN2_LOCUS19701 [CAN5056535.1]; DDVIEP1EN1_LOCUS9774 [CAN4793282.1]; DDVIEP1EN2_LOCUS11433 (fragment) [CAN5047881.1]; DDVIEP1EN2_LOCUS39234 [CAN5077941.1]; DDVIEP1EN2_LOCUS12094 [CAN5048584.1]; DDVIEP1EN1_LOCUS48562 [CAN4880533.1]; DDVIEP1EN2_LOCUS37939 (fragment) [CAN5076646.1]; DDVIEP1EN2_LOCUS8969 [CAN5044973.1]; DDVIEP1EN2_LOCUS47904 [CAN5086611.1]; DDVIEP1EN1_LOCUS10525 [CAN4794033.1]; DDVIEP1EN1_LOCUS9454 (fragment) [CAN4792962.1]; DDVIEP1EN1_LOCUS30626 [CAN4852613.1]; DDVIEP1EN2_LOCUS48260 [CAN5086967.1]; DDVIEP1EN2_LOCUS38324 (fragment) [CAN5077031.1]; DDVIEP1EN2_LOCUS36438 [CAN5075145.1]; DDVIEP1EN2_LOCUS31765 [CAN5070090.1]; DDVIEP1EN2_LOCUS26845 [CAN5064715.1]; DDVIEP1EN2_LOCUS18052 [CAN5054742.1]; DDVIEP1EN2_LOCUS182 (fragment) [CAN5036016.1]; DDVIEP1EN2_LOCUS37065 [CAN5075772.1]; DDVIEP1EN1_LOCUS42647 (fragment) [CAN4867912.1]; DDVIEP1EN1_LOCUS32422 [CAN4856067.1]; DDVIEP1EN1_LOCUS16965 [CAN4800664.1]; DDVIEP1EN2_LOCUS50212 (fragment) [CAN5088919.1]; DDVIEP1EN1_LOCUS13729 [CAN4797428.1]; DDVIEP1EN2_LOCUS31212 (fragment) [CAN5069510.1]; DDVIEP1EN1_LOCUS48563 (fragment) [CAN4880536.1]; DDVIEP1EN2_LOCUS17517 [CAN5054055.1]; DDVIEP1EN2_LOCUS53 [CAN5035887.1]; DDVIEP1EN1_LOCUS9288 (fragment) [CAN4792796.1]; DDVIEP1EN2_LOCUS26263 [CAN5063887.1]; DDVIEP1EN1_LOCUS45785 [CAN4873870.1]; DDVIEP1EN2_LOCUS26230 [CAN5063821.1]; DDVIEP1EN2_LOCUS13540 (fragment) [CAN5050078.1]; DDVIEP1EN1_LOCUS5386 [CAN4788894.1]; DDVIEP1EN2_LOCUS8533 (fragment) [CAN5044537.1]; DDVIEP1EN1_LOCUS44330 (fragment) [CAN4869595.1]; DDVIEP1EN2_LOCUS31819 [CAN5070144.1]; DDVIEP1EN1_LOCUS33260 (fragment) [CAN4858523.1]; DDVIEP1EN2_LOCUS5022 (fragment) [CAN5040856.1]; DDVIEP1EN2_LOCUS46690 (fragment) [CAN5085397.1]; DDVIEP1EN2_LOCUS12460 (fragment) [CAN5048951.1]; DDVIEP1EN2_LOCUS47331 (fragment) [CAN5086038.1]; DDVIEP1EN1_LOCUS46785 [CAN4876426.1]; DDVIEP1EN1_LOCUS13386 [CAN4796894.1]; DDVIEP1EN2_LOCUS5017 [CAN5040851.1]; DDVIEP1EN1_LOCUS9259 (fragment) [CAN4792767.1]; DDVIEP1EN2_LOCUS18085 (fragment) [CAN5054777.1]; DDVIEP1EN2_LOCUS20503 [CAN5057554.1]; DDVIEP1EN2_LOCUS29583 [CAN5067661.1]; DDVIEP1EN1_LOCUS47916 (fragment) [CAN4878689.1]; DDVIEP1EN2_LOCUS31544 (fragment) [CAN5069866.1]; DDVIEP1EN2_LOCUS29542 [CAN5067587.1]; DDVIEP1EN2_LOCUS3761 [CAN5039595.1]; DDVIEP1EN1_LOCUS46347 [CAN4875442.1]; DDVIEP1EN1_LOCUS33259 (fragment) [CAN4858522.1]; DDVIEP1EN1_LOCUS11871 [CAN4795379.1]; DDVIEP1EN2_LOCUS29582 [CAN5067659.1]; DDVIEP1EN2_LOCUS12121 [CAN5048612.1]; DDVIEP1EN1_LOCUS46253 (fragment) [CAN4875160.1]; DDVIEP1EN1_LOCUS37095 [CAN4862360.1]; DDVIEP1EN1_LOCUS29536 (fragment) [CAN4850521.1]; DDVIEP1EN2_LOCUS32289 [CAN5070877.1]; DDVIEP1EN1_LOCUS31301 [CAN4853909.1]; DDVIEP1EN2_LOCUS20502 (fragment) [CAN5057553.1]; DDVIEP1EN1_LOCUS48485 (fragment) [CAN4880300.1]; DDVIEP1EN2_LOCUS14803 [CAN5051341.1]; DDVIEP1EN2_LOCUS13741 [CAN5050279.1]; DDVIEP1EN1_LOCUS9264 [CAN4792772.1]; DDVIEP1EN1_LOCUS14339 (fragment) [CAN4798038.1]; DDVIEP1EN2_LOCUS18086 (fragment) [CAN5054779.1]; DDVIEP1EN1_LOCUS36190 [CAN4861453.1]; DDVIEP1EN2_LOCUS26544 (fragment) [CAN5064399.1]; DDVIEP1EN1_LOCUS13328 [CAN4796836.1]; DDVIEP1EN1_LOCUS39889 [CAN4865154.1]; DDVIEP1EN1_LOCUS45418 (fragment) [CAN4873040.1]; DDVIEP1EN2_LOCUS49289 [CAN5087996.1]; DDVIEP1EN2_LOCUS23885 [CAN5061330.1]; DDVIEP1EN2_LOCUS3752 (fragment) [CAN5039586.1]; DDVIEP1EN2_LOCUS32238 [CAN5070775.1]; DDVIEP1EN2_LOCUS14791 (fragment) [CAN5051329.1]; DDVIEP1EN1_LOCUS31836 [CAN4854940.1]; DDVIEP1EN2_LOCUS26053 [CAN5063498.1]; DDVIEP1EN2_LOCUS30615 [CAN5068913.1]; DDVIEP1EN2_LOCUS13710 (fragment) [CAN5050248.1]; DDVIEP1EN1_LOCUS36677 [CAN4861942.1]; DDVIEP1EN1_LOCUS39340 [CAN4864605.1]; DDVIEP1EN1_LOCUS11514 (fragment) [CAN4795022.1]; DDVIEP1EN2_LOCUS13734 [CAN5050272.1]; DDVIEP1EN2_LOCUS25799 (fragment) [CAN5063244.1]; DDVIEP1EN2_LOCUS20731 [CAN5057868.1]; DDVIEP1EN1_LOCUS30819 [CAN4852984.1]; DDVIEP1EN2_LOCUS31272 [CAN5069570.1]; DDVIEP1EN2_LOCUS18084 [CAN5054775.1]; DDVIEP1EN1_LOCUS47039 [CAN4876934.1]; DDVIEP1EN2_LOCUS39987 [CAN5078694.1]; DDVIEP1EN2_LOCUS48556 [CAN5087263.1]; DDVIEP1EN1_LOCUS31521 (fragment) [CAN4854334.1]; DDVIEP1EN2_LOCUS48447 (fragment) [CAN5087154.1]; DDVIEP1EN2_LOCUS49297 (fragment) [CAN5088004.1]; DDVIEP1EN2_LOCUS12700 [CAN5049200.1]; DDVIEP1EN1_LOCUS31305 [CAN4853917.1]; DDVIEP1EN2_LOCUS27031 [CAN5064901.1]; DDVIEP1EN2_LOCUS13541 (fragment) [CAN5050079.1]; DDVIEP1EN2_LOCUS48449 [CAN5087156.1]; DDVIEP1EN2_LOCUS40137 [CAN5078844.1]; DDVIEP1EN2_LOCUS26257 [CAN5063875.1]; DDVIEP1EN1_LOCUS7540 [CAN4791048.1]; DDVIEP1EN1_LOCUS45278 (fragment) [CAN4872760.1]; DDVIEP1EN2_LOCUS29585 [CAN5067665.1]; DDVIEP1EN1_LOCUS29354 (fragment) [CAN4850170.1]; DDVIEP1EN2_LOCUS11015 [CAN5047389.1]; DDVIEP1EN2_LOCUS39949 [CAN5078656.1]; DDVIEP1EN1_LOCUS47021 [CAN4876898.1]; DDVIEP1EN2_LOCUS32464 [CAN5071063.1]; DDVIEP1EN2_LOCUS26653 [CAN5064508.1]; DDVIEP1EN1_LOCUS35235 [CAN4860498.1]; DDVIEP1EN2_LOCUS20520 [CAN5057571.1]; DDVIEP1EN1_LOCUS47030 (fragment) [CAN4876916.1]; DDVIEP1EN1_LOCUS40825 (fragment) [CAN4866090.1]; DDVIEP1EN2_LOCUS29540 (fragment) [CAN5067585.1]; DDVIEP1EN1_LOCUS4931 [CAN4788439.1]; DDVIEP1EN1_LOCUS15979 (fragment) [CAN4799678.1]; DDVIEP1EN1_LOCUS46967 [CAN4876790.1]; DDVIEP1EN2_LOCUS5083 [CAN5040917.1]; DDVIEP1EN2_LOCUS11884 [CAN5048332.1]; DDVIEP1EN2_LOCUS36257 [CAN5074964.1]; DDVIEP1EN2_LOCUS17668 [CAN5054206.1]; DDVIEP1EN1_LOCUS47019 (fragment) [CAN4876894.1]; DDVIEP1EN1_LOCUS14355 [CAN4798054.1]; DDVIEP1EN1_LOCUS7744 [CAN4791252.1]; DDVIEP1EN2_LOCUS49205 [CAN5087912.1]; DDVIEP1EN1_LOCUS9775 [CAN4793283.1]; DDVIEP1EN1_LOCUS31246 [CAN4853803.1]; DDVIEP1EN1_LOCUS10527 (fragment) [CAN4794035.1]; DDVIEP1EN2_LOCUS31213 [CAN5069511.1]; DDVIEP1EN1_LOCUS46049 [CAN4874548.1]; DDVIEP1EN1_LOCUS39686 (fragment) [CAN4864951.1]; DDVIEP1EN2_LOCUS49017 [CAN5087724.1]; DDVIEP1EN1_LOCUS31300 [CAN4853907.1]; DDVIEP1EN2_LOCUS25069 [CAN5062514.1]; DDVIEP1EN1_LOCUS45279 (fragment) [CAN4872762.1]; DDVIEP1EN2_LOCUS28005 [CAN5065934.1]; DDVIEP1EN1_LOCUS35064 [CAN4860327.1]
GT1 (326): DDVIEP1EN1_LOCUS30296 (fragment) [CAN4851977.1]; DDVIEP1EN1_LOCUS13731 (fragment) [CAN4797430.1]; DDVIEP1EN1_LOCUS11036 (fragment) [CAN4794544.1]; DDVIEP1EN2_LOCUS8534 (fragment) [CAN5044538.1]; DDVIEP1EN2_LOCUS8968 (fragment) [CAN5044972.1]; DDVIEP1EN2_LOCUS31761 [CAN5070086.1]; DDVIEP1EN2_LOCUS13737 (fragment) [CAN5050275.1]; DDVIEP1EN2_LOCUS29497 (fragment) [CAN5067542.1]; DDVIEP1EN2_LOCUS39814 (fragment) [CAN5078521.1]; DDVIEP1EN2_LOCUS20134 (fragment) [CAN5057143.1]; DDVIEP1EN1_LOCUS46252 [CAN4875157.1]; DDVIEP1EN1_LOCUS31302 [CAN4853911.1]; DDVIEP1EN2_LOCUS13739 (fragment) [CAN5050277.1]; DDVIEP1EN2_LOCUS6307 [CAN5042141.1]; DDVIEP1EN2_LOCUS29876 (fragment) [CAN5067983.1]; DDVIEP1EN1_LOCUS37580 [CAN4862845.1]; DDVIEP1EN2_LOCUS26555 [CAN5064410.1]; DDVIEP1EN1_LOCUS10871 [CAN4794379.1]; DDVIEP1EN1_LOCUS43704 [CAN4868969.1]; DDVIEP1EN1_LOCUS13325 [CAN4796833.1]; DDVIEP1EN1_LOCUS45641 (fragment) [CAN4873582.1]; DDVIEP1EN1_LOCUS13206 (fragment) [CAN4796714.1]; DDVIEP1EN2_LOCUS32465 [CAN5071064.1]; DDVIEP1EN2_LOCUS13542 (fragment) [CAN5050080.1]; DDVIEP1EN2_LOCUS31762 [CAN5070087.1]; DDVIEP1EN2_LOCUS26884 (fragment) [CAN5064754.1]
GT1+GT1 (1): DDVIEP1EN1_LOCUS9260 (fragment) [CAN4792768.1]
GT2 (94): DDVIEP1EN1_LOCUS29449 [CAN4850352.1]; DDVIEP1EN2_LOCUS14956 (fragment) [CAN5051494.1]; DDVIEP1EN1_LOCUS47201 [CAN4877258.1]; DDVIEP1EN2_LOCUS36198 [CAN5074905.1]; DDVIEP1EN2_LOCUS13387 [CAN5049925.1]; DDVIEP1EN1_LOCUS44742 [CAN4870007.1]; DDVIEP1EN1_LOCUS16937 (fragment) [CAN4800636.1]; DDVIEP1EN2_LOCUS24892 (fragment) [CAN5062337.1]; DDVIEP1EN2_LOCUS26467 [CAN5064322.1]; DDVIEP1EN2_LOCUS31716 [CAN5070041.1]; DDVIEP1EN1_LOCUS5739 [CAN4789247.1]; DDVIEP1EN2_LOCUS47726 [CAN5086433.1]; DDVIEP1EN2_LOCUS39272 [CAN5077979.1]; DDVIEP1EN1_LOCUS47909 [CAN4878675.1]; DDVIEP1EN2_LOCUS32305 [CAN5070904.1]; DDVIEP1EN2_LOCUS3830 [CAN5039664.1]; DDVIEP1EN2_LOCUS8153 [CAN5044070.1]; DDVIEP1EN2_LOCUS31808 [CAN5070133.1]; DDVIEP1EN2_LOCUS30274 [CAN5068538.1]; DDVIEP1EN2_LOCUS39924 [CAN5078631.1]; DDVIEP1EN2_LOCUS23135 [CAN5060580.1]; DDVIEP1EN1_LOCUS13444 [CAN4796952.1]; DDVIEP1EN2_LOCUS9452 [CAN5045690.1]; DDVIEP1EN2_LOCUS43691 [CAN5082398.1]; DDVIEP1EN1_LOCUS10227 [CAN4793735.1]; DDVIEP1EN2_LOCUS896 [CAN5036730.1]; DDVIEP1EN2_LOCUS43598 [CAN5082305.1]; DDVIEP1EN2_LOCUS1697 [CAN5037531.1]; DDVIEP1EN1_LOCUS12960 [CAN4796468.1]; DDVIEP1EN2_LOCUS12764 [CAN5049264.1]; DDVIEP1EN2_LOCUS33669 [CAN5072268.1]; DDVIEP1EN2_LOCUS38455 [CAN5077162.1]; DDVIEP1EN1_LOCUS12543 [CAN4796051.1]; DDVIEP1EN1_LOCUS5599 [CAN4789107.1]; DDVIEP1EN2_LOCUS31323 [CAN5069621.1]; DDVIEP1EN2_LOCUS20653 (fragment) [CAN5057720.1]; DDVIEP1EN1_LOCUS31725 [CAN4854728.1]; DDVIEP1EN2_LOCUS7067 [CAN5042901.1]; DDVIEP1EN1_LOCUS32758 [CAN4856718.1]; DDVIEP1EN2_LOCUS20223 [CAN5057252.1]; DDVIEP1EN1_LOCUS43660 [CAN4868925.1]; DDVIEP1EN1_LOCUS40216 [CAN4865481.1]; DDVIEP1EN2_LOCUS35873 [CAN5074580.1]; DDVIEP1EN1_LOCUS5242 [CAN4788750.1]; DDVIEP1EN1_LOCUS40547 [CAN4865812.1]; DDVIEP1EN2_LOCUS22066 [CAN5059349.1]; DDVIEP1EN1_LOCUS15696 [CAN4799395.1]; DDVIEP1EN2_LOCUS22656 [CAN5060101.1]; DDVIEP1EN2_LOCUS9942 [CAN5046258.1]; DDVIEP1EN1_LOCUS43751 [CAN4869016.1]; DDVIEP1EN1_LOCUS29566 [CAN4850579.1]; DDVIEP1EN1_LOCUS45620 [CAN4873540.1]; DDVIEP1EN2_LOCUS27463 [CAN5065392.1]; DDVIEP1EN1_LOCUS38974 (fragment) [CAN4864239.1]; DDVIEP1EN1_LOCUS33116 [CAN4858379.1]; DDVIEP1EN1_LOCUS35609 [CAN4860872.1]; DDVIEP1EN1_LOCUS11366 [CAN4794874.1]; DDVIEP1EN2_LOCUS42224 [CAN5080931.1]; DDVIEP1EN2_LOCUS33572 [CAN5072171.1]; DDVIEP1EN2_LOCUS12070 [CAN5048536.1]; DDVIEP1EN2_LOCUS16228 [CAN5052766.1]; DDVIEP1EN2_LOCUS14957 (fragment) [CAN5051495.1]; DDVIEP1EN1_LOCUS30803 [CAN4852953.1]; DDVIEP1EN2_LOCUS27761 [CAN5065690.1]; DDVIEP1EN1_LOCUS10918 [CAN4794426.1]; DDVIEP1EN2_LOCUS34793 [CAN5073500.1]; DDVIEP1EN1_LOCUS14503 (fragment) [CAN4798202.1]; DDVIEP1EN2_LOCUS38886 [CAN5077593.1]; DDVIEP1EN2_LOCUS14962 [CAN5051500.1]; DDVIEP1EN1_LOCUS8456 [CAN4791964.1]; DDVIEP1EN1_LOCUS37488 [CAN4862753.1]; DDVIEP1EN1_LOCUS39579 [CAN4864844.1]; DDVIEP1EN2_LOCUS49470 [CAN5088177.1]; DDVIEP1EN1_LOCUS6816 [CAN4790324.1]; DDVIEP1EN2_LOCUS20652 [CAN5057718.1]; DDVIEP1EN2_LOCUS11604 [CAN5048052.1]; DDVIEP1EN2_LOCUS42590 [CAN5081297.1]; DDVIEP1EN1_LOCUS14504 (fragment) [CAN4798203.1]; DDVIEP1EN1_LOCUS36659 [CAN4861924.1]; DDVIEP1EN2_LOCUS1698 [CAN5037532.1]; DDVIEP1EN1_LOCUS32198 [CAN4855636.1]; DDVIEP1EN1_LOCUS9605 [CAN4793113.1]; DDVIEP1EN1_LOCUS14511 [CAN4798210.1]; DDVIEP1EN2_LOCUS29951 [CAN5068058.1]; DDVIEP1EN2_LOCUS50205 [CAN5088912.1]; DDVIEP1EN2_LOCUS17489 (fragment) [CAN5054027.1]; DDVIEP1EN1_LOCUS35295 [CAN4860558.1]; DDVIEP1EN2_LOCUS8658 [CAN5044662.1]; DDVIEP1EN2_LOCUS8300 [CAN5044217.1]; DDVIEP1EN2_LOCUS40552 (fragment) [CAN5079259.1]; DDVIEP1EN1_LOCUS31349 [CAN4854002.1]; DDVIEP1EN2_LOCUS5297 [CAN5041131.1]; DDVIEP1EN2_LOCUS30844 [CAN5069142.1]; DDVIEP1EN2_LOCUS22262 (fragment) [CAN5059608.1]
GT2+GT2 (1): DDVIEP1EN2_LOCUS26964 [CAN5064834.1]
GT4 (69): DDVIEP1EN2_LOCUS32953 [CAN5071552.1]; DDVIEP1EN2_LOCUS18600 [CAN5055392.1]; DDVIEP1EN1_LOCUS39073 [CAN4864338.1]; DDVIEP1EN2_LOCUS21701 [CAN5058890.1]; DDVIEP1EN2_LOCUS21168 [CAN5058305.1]; DDVIEP1EN1_LOCUS30168 [CAN4851732.1]; DDVIEP1EN2_LOCUS43266 [CAN5081973.1]; DDVIEP1EN2_LOCUS43118 [CAN5081825.1]; DDVIEP1EN1_LOCUS31530 [CAN4854351.1]; DDVIEP1EN2_LOCUS11760 [CAN5048208.1]; DDVIEP1EN2_LOCUS40450 [CAN5079157.1]; DDVIEP1EN1_LOCUS10301 [CAN4793809.1]; DDVIEP1EN2_LOCUS49452 (fragment) [CAN5088159.1]; DDVIEP1EN2_LOCUS30691 [CAN5068989.1]; DDVIEP1EN2_LOCUS36342 [CAN5075049.1]; DDVIEP1EN1_LOCUS35590 [CAN4860853.1]; DDVIEP1EN2_LOCUS16741 [CAN5053279.1]; DDVIEP1EN2_LOCUS23699 [CAN5061144.1]; DDVIEP1EN2_LOCUS31462 (fragment) [CAN5069776.1]; DDVIEP1EN1_LOCUS32799 (fragment) [CAN4858062.1]; DDVIEP1EN1_LOCUS43489 [CAN4868754.1]; DDVIEP1EN1_LOCUS11227 [CAN4794735.1]; DDVIEP1EN2_LOCUS7826 [CAN5043703.1]; DDVIEP1EN1_LOCUS6698 [CAN4790206.1]; DDVIEP1EN1_LOCUS42733 [CAN4867998.1]; DDVIEP1EN2_LOCUS11212 [CAN5047586.1]; DDVIEP1EN2_LOCUS44614 [CAN5083321.1]; DDVIEP1EN2_LOCUS48944 [CAN5087651.1]; DDVIEP1EN1_LOCUS16212 [CAN4799911.1]; DDVIEP1EN2_LOCUS35890 [CAN5074597.1]; DDVIEP1EN1_LOCUS36144 [CAN4861407.1]; DDVIEP1EN1_LOCUS32221 [CAN4855680.1]; DDVIEP1EN2_LOCUS8197 [CAN5044114.1]; DDVIEP1EN2_LOCUS34267 (fragment) [CAN5072974.1]; DDVIEP1EN1_LOCUS10303 (fragment) [CAN4793811.1]; DDVIEP1EN1_LOCUS11723 [CAN4795231.1]; DDVIEP1EN2_LOCUS7182 [CAN5043016.1]; DDVIEP1EN2_LOCUS22056 (fragment) [CAN5059339.1]; DDVIEP1EN1_LOCUS31596 (fragment) [CAN4854479.1]; DDVIEP1EN1_LOCUS44232 [CAN4869497.1]; DDVIEP1EN2_LOCUS22443 [CAN5059888.1]; DDVIEP1EN1_LOCUS45113 [CAN4872429.1]; DDVIEP1EN2_LOCUS35891 [CAN5074598.1]; DDVIEP1EN1_LOCUS46710 [CAN4876275.1]; DDVIEP1EN2_LOCUS29862 [CAN5067969.1]; DDVIEP1EN1_LOCUS48876 [CAN4881474.1]; DDVIEP1EN1_LOCUS5697 [CAN4789205.1]; DDVIEP1EN2_LOCUS28694 [CAN5066678.1]; DDVIEP1EN1_LOCUS35149 [CAN4860412.1]; DDVIEP1EN2_LOCUS33868 [CAN5072467.1]; DDVIEP1EN1_LOCUS44086 [CAN4869351.1]; DDVIEP1EN2_LOCUS38792 (fragment) [CAN5077499.1]; DDVIEP1EN2_LOCUS30820 [CAN5069118.1]; DDVIEP1EN2_LOCUS47140 [CAN5085847.1]; DDVIEP1EN2_LOCUS22928 [CAN5060373.1]; DDVIEP1EN1_LOCUS6049 [CAN4789557.1]; DDVIEP1EN1_LOCUS29256 [CAN4849984.1]; DDVIEP1EN2_LOCUS43861 [CAN5082568.1]; DDVIEP1EN2_LOCUS12683 (fragment) [CAN5049183.1]; DDVIEP1EN2_LOCUS27976 [CAN5065905.1]; DDVIEP1EN2_LOCUS31535 [CAN5069857.1]; DDVIEP1EN2_LOCUS35326 [CAN5074033.1]; DDVIEP1EN2_LOCUS12685 [CAN5049185.1]; DDVIEP1EN2_LOCUS685 [CAN5036519.1]; DDVIEP1EN1_LOCUS47183 (fragment) [CAN4877222.1]; DDVIEP1EN1_LOCUS32348 [CAN4855925.1]; DDVIEP1EN1_LOCUS37180 (fragment) [CAN4862445.1]; DDVIEP1EN1_LOCUS35591 [CAN4860854.1]; DDVIEP1EN2_LOCUS21720 [CAN5058909.1]
GT4+GT31 (2): DDVIEP1EN2_LOCUS14365 (fragment) [CAN5050903.1]; DDVIEP1EN1_LOCUS13927 (fragment) [CAN4797626.1]
GT4+GTnc (1): DDVIEP1EN2_LOCUS51187 [CAN5089894.1]
GT5 (21): DDVIEP1EN2_LOCUS16449 [CAN5052987.1]; DDVIEP1EN1_LOCUS10844 (fragment) [CAN4794352.1]; DDVIEP1EN1_LOCUS15923 [CAN4799622.1]; DDVIEP1EN2_LOCUS20557 (fragment) [CAN5057608.1]; DDVIEP1EN1_LOCUS16251 [CAN4799950.1]; DDVIEP1EN2_LOCUS40470 [CAN5079177.1]; DDVIEP1EN2_LOCUS44591 [CAN5083298.1]; DDVIEP1EN2_LOCUS16784 [CAN5053322.1]; DDVIEP1EN2_LOCUS16340 (fragment) [CAN5052878.1]; DDVIEP1EN1_LOCUS15818 (fragment) [CAN4799517.1]; DDVIEP1EN1_LOCUS39050 [CAN4864315.1]; DDVIEP1EN2_LOCUS39033 [CAN5077740.1]; DDVIEP1EN1_LOCUS37874 [CAN4863139.1]; DDVIEP1EN1_LOCUS39484 [CAN4864749.1]; DDVIEP1EN2_LOCUS40024 [CAN5078731.1]; DDVIEP1EN1_LOCUS17108 [CAN4800807.1]; DDVIEP1EN2_LOCUS17949 [CAN5054608.1]; DDVIEP1EN1_LOCUS42756 [CAN4868021.1]; DDVIEP1EN2_LOCUS17666 [CAN5054204.1]; DDVIEP1EN2_LOCUS12151 (fragment) [CAN5048642.1]; DDVIEP1EN2_LOCUS41789 [CAN5080496.1]